Organism: Ectopseudomonas oleovorans. Proteins placed by automatic annotation (unreviewed entries).

Sub-pathway: L-homocysteine from S-adenosyl-L-homocysteine
Step 1 of 1: adenosylhomocysteinase (EC 3.13.2.1). Genes: ahcY (DBO86_13810, A0A2T5PL93)
  S-adenosyl-L-homocysteine + H2O = L-homocysteine + adenosine [RHEA:21708]

Pathway: L-homocysteine biosynthesis (amino-acid biosynthesis) in Ectopseudomonas oleovorans.
